Organism: Halonotius terrestris. Proteins placed by automatic annotation (unreviewed entries).

Other members. Genes: phaC (EGH24_14465, A0A8J8P5B9)

Pathway: poly-(R)-3-hydroxybutanoate biosynthesis (biopolymer metabolism) in Halonotius terrestris.
